One subsystem of 2585119.3 (emmamglass/ProbioticsAndWomensHealth), a genome-scale metabolic model of Alistipes dispar: 55 reactions and 40 genes.
The model file names no subsystems; reactions are grouped by the subsystem or pathway that their identifiers have in BiGG, VMH, KEGG or MetaCyc, so a group may be only a fragment of its pathway.
Gene identifiers with a prefix, such as ada:A5CPEGH6_17540, appear to be sequence matches in KEGG and can belong to other species.

1. ODCase, EC 4.1.1.23
   Orotidylic acid + H+ => CO2 + UMP  (cytosol)
   Genes: ada:A5CPEGH6_17540

2. Ump Kinase, EC 2.7.4.14, 2.7.4.22, 2.7.4.4
   ATP + H+ + UMP <=> ADP + UDP  (cytosol)
   Genes: ada:A5CPEGH6_13370 or ada:A5CPEGH6_10470 or eel:EUBELI_01147

3. ITP:uridine 5'-phosphotransferase, EC 2.7.1.48
   Uridine + ITP <=> H+ + IDP + UMP  (cytosol)
   Genes: ada:A5CPEGH6_21630 or ada:A5CPEGH6_08940

4. ITP:cytidine 5'-phosphotransferase, EC 2.7.1.48
   ITP + Cytidine <=> CMP + H+ + IDP  (cytosol)
   Genes: ada:A5CPEGH6_21630 or ada:A5CPEGH6_08940

5. dUTP:uridine 5'-phosphotransferase, EC 2.7.1.48
   Uridine + dUTP <=> H+ + UMP + dUDP  (cytosol)
   Genes: ada:A5CPEGH6_21630 or ada:A5CPEGH6_08940

6. dGTP:uridine 5'-phosphotransferase, EC 2.7.1.48
   dGTP + Uridine <=> H+ + UMP + dGDP  (cytosol)
   Genes: ada:A5CPEGH6_21630 or ada:A5CPEGH6_08940

7. GTP:uridine 5'-phosphotransferase, EC 2.7.1.48
   GTP + Uridine <=> GDP + H+ + UMP  (cytosol)
   Genes: ada:A5CPEGH6_21630 or ada:A5CPEGH6_08940

8. UTP:uridine 5'-phosphotransferase, EC 2.7.1.48
   UTP + Uridine <=> UDP + H+ + UMP  (cytosol)
   Genes: ada:A5CPEGH6_21630 or ada:A5CPEGH6_08940

9. dCTP:uridine 5'-phosphotransferase, EC 2.7.1.48
   Uridine + dCTP <=> H+ + UMP + dCDP  (cytosol)
   Genes: ada:A5CPEGH6_21630 or ada:A5CPEGH6_08940

10. dTTP:uridine 5'-phosphotransferase, EC 2.7.1.48
   Uridine + TTP <=> H+ + UMP + dTDP  (cytosol)
   Genes: ada:A5CPEGH6_21630 or ada:A5CPEGH6_08940

11. ATP:uridine 5'-phosphotransferase, EC 2.7.1.48
   ATP + Uridine <=> ADP + H+ + UMP  (cytosol)
   Genes: ada:A5CPEGH6_21630 or ada:A5CPEGH6_08940

12. dATP:uridine 5'-phosphotransferase, EC 2.7.1.48
   dATP + Uridine <=> H+ + UMP + dADP  (cytosol)
   Genes: ada:A5CPEGH6_21630 or ada:A5CPEGH6_08940

13. Rxnqt-4150, EC 3.1.3.5
   H2O + UMP => Phosphate + Uridine  (cytosol)
   Genes: ada:A5CPEGH6_08930 or ada:A5CPEGH6_14240

14. Uridine:Phosphate Alpha-D-Ribosyltransferase, EC 2.4.2.2, 2.4.2.3
   Phosphate + Uridine <=> Uracil + Ribose 1-phosphate  (cytosol)
   Genes: ada:A5CPEGH6_21930

15. deoxyuridine:orthophosphate 2-deoxy-D-ribosyltransferase, EC 2.4.2.1, 2.4.2.23, 2.4.2.3
   Phosphate + Deoxyuridine <=> deoxyribose-1-phosphate + Uracil  (cytosol)
   Genes: ada:A5CPEGH6_21930 or ada:A5CPEGH6_18690

16. UMP diphosphorylase, EC 2.4.2.9
   Uracil + PRPP => PPi + H+ + UMP  (cytosol)
   Genes: ada:A5CPEGH6_10590

17. Cytidine Deaminase, EC 3.5.4.5
   H2O + H+ + Cytidine <=> NH3 + Uridine  (cytosol)
   Genes: ada:A5CPEGH6_13930

18. dATP:cytidine 5'-phosphotransferase, EC 2.7.1.48
   dATP + Cytidine <=> CMP + H+ + dADP  (cytosol)
   Genes: ada:A5CPEGH6_21630 or ada:A5CPEGH6_08940

19. dTTP:cytidine 5'-phosphotransferase, EC 2.7.1.48
   TTP + Cytidine <=> dTDP + CMP + H+  (cytosol)
   Genes: ada:A5CPEGH6_21630 or ada:A5CPEGH6_08940

20. Thymidylate Kinase, EC 2.7.4.12, 2.7.4.13, 2.7.4.9
   ATP + H+ + dTMP <=> ADP + dTDP  (cytosol)
   Genes: ada:A5CPEGH6_02670

21. 2'-Deoxycytidine diphosphate:oxidized-thioredoxin 2'-oxidoreductase, EC 1.17.4.1
   CDP + trdrd <=> dCDP + H2O + trdox  (cytosol)
   Genes: ada:A5CPEGH6_09430 or mrb:Mrub_0968

22. dCTP:cytidine 5'-phosphotransferase, EC 2.7.1.48
   dCTP + Cytidine <=> CMP + H+ + dCDP  (cytosol)
   Genes: ada:A5CPEGH6_21630 or ada:A5CPEGH6_08940

23. Cytidylate Kinase, EC 2.7.4.14, 2.7.4.25
   ATP + H+ + dCMP <=> ADP + dCDP  (cytosol)
   Genes: ada:A5CPEGH6_10470 or eel:EUBELI_01147

24. Thioredoxin Reductase (Nadph), EC 1.6.4.5, 1.8.1.9
   trdox + NADPH + H+ <=> trdrd + NADP  (cytosol)
   Genes: myn:MyAD_13165 or tfa:BW733_11380 or ada:A5CPEGH6_09010 or mauu:NCTC10437_03774

25. 2'-Deoxyuridine 5'-diphosphate:oxidized-thioredoxin, EC 1.17.4.1
   UDP + trdrd <=> dUDP + H2O + trdox  (cytosol)
   Genes: ada:A5CPEGH6_09430 or mrb:Mrub_0968

26. dUTP:cytidine 5'-phosphotransferase, EC 2.7.1.48
   dUTP + Cytidine <=> CMP + H+ + dUDP  (cytosol)
   Genes: ada:A5CPEGH6_21630 or ada:A5CPEGH6_08940

27. ATP:dUMP phosphotransferase, EC 2.7.4.4, 2.7.4.9
   ATP + H+ + dUMP <=> ADP + dUDP  (cytosol)
   Genes: ada:A5CPEGH6_02670

28. dGTP:cytidine 5'-phosphotransferase, EC 2.7.1.48
   dGTP + Cytidine <=> CMP + H+ + dGDP  (cytosol)
   Genes: ada:A5CPEGH6_21630 or ada:A5CPEGH6_08940

29. 5-Methylcytosine aminohydrolase, EC 3.5.4.1
   5-Methylcytosine + H2O + H+ <=> Thymine + NH3  (cytosol)
   Genes: loki:Lokiarch_40350

30. Cytosine aminohydrolase, EC 3.5.4.1
   Cytosine + H2O + H+ => Uracil + NH3  (cytosol)
   Genes: loki:Lokiarch_40350

31. Dutp Pyrophosphatase, EC 3.6.1.19, 3.6.1.23
   dUTP + H2O => PPi + 2 H+ + dUMP  (cytosol)
   Genes: pbq:C3V37_07720 or ada:A5CPEGH6_22530 or ada:A5CPEGH6_12210

32. Dcmp Aminohydrolase, EC 3.5.4.12
   H2O + H+ + dCMP <=> NH3 + dUMP  (cytosol)
   Genes: ada:A5CPEGH6_18760

33. 5,10-Methylenetetrahydrofolate:dUMP C-methyltransferase, EC 2.1.1.45
   5-10-Methylenetetrahydrofolate + dUMP => dTMP + Dihydrofolate  (cytosol)
   Genes: ada:A5CPEGH6_16720

34. ATP:thymidine 5'-phosphotransferase, EC 2.7.1.21
   Thymidine + ATP <=> dTMP + ADP + H+  (cytosol)
   Genes: ada:A5CPEGH6_12660

35. 5'-nucleotidase (dTMP), EC 3.1.3.35, 3.1.3.5
   H2O + dTMP => Phosphate + Thymidine  (cytosol)
   Genes: ada:A5CPEGH6_08930 or ada:A5CPEGH6_14240

36. ATP:deoxyuridine 5'-phosphotransferase, EC 2.7.1.21
   Deoxyuridine + ATP <=> ADP + H+ + dUMP  (cytosol)
   Genes: ada:A5CPEGH6_12660

37. 5'-Nucleotidase (Dump), EC 3.1.3.5
   H2O + dUMP => Phosphate + Deoxyuridine  (cytosol)
   Genes: ada:A5CPEGH6_08930 or ada:A5CPEGH6_14240

38. Deoxycytidine aminohydrolase, EC 3.5.4.14, 3.5.4.5
   H2O + H+ + Deoxycytidine <=> NH3 + Deoxyuridine  (cytosol)
   Genes: ada:A5CPEGH6_13930

39. Cytidine-5'-Monophosphate Phosphohydrolase, EC 3.1.3.5, 3.1.3.91
   H2O + CMP => Phosphate + Cytidine  (cytosol)
   Genes: ada:A5CPEGH6_08930 or ada:A5CPEGH6_14240

40. UTP:cytidine 5'-phosphotransferase, EC 2.7.1.48
   UTP + Cytidine <=> UDP + CMP + H+  (cytosol)
   Genes: ada:A5CPEGH6_21630 or ada:A5CPEGH6_08940

41. ATP:cytidine 5'-phosphotransferase, EC 2.7.1.-, 2.7.1.213, 2.7.1.48
   ATP + Cytidine <=> ADP + CMP + H+  (cytosol)
   Genes: ada:A5CPEGH6_21630 or ada:A5CPEGH6_08940 or gah:GAH_00966

42. GTP:cytidine 5'-phosphotransferase, EC 2.7.1.-, 2.7.1.48
   GTP + Cytidine <=> GDP + CMP + H+  (cytosol)
   Genes: ada:A5CPEGH6_21630 or ada:A5CPEGH6_08940

43. Cytidylate Kinase, EC 2.7.4.14, 2.7.4.25
   ATP + CMP + H+ <=> ADP + CDP  (cytosol)
   Genes: ada:A5CPEGH6_10470 or eel:EUBELI_01147

44. 3-Hydroxypropionate:Nadp+ Oxidoreductase, EC 1.1.1.-, 1.1.1.298
   Hydracrylic acid + NADP <=> 3-Oxopropanoate + NADPH + H+  (cytosol)
   Genes: ada:A5CPEGH6_14920

45. CTP synthase, EC 6.3.4.2
   H2O + ATP + L-Glutamine + UTP => ADP + Phosphate + L-Glutamate + CTP + 2 H+  (cytosol)
   Genes: ada:A5CPEGH6_05260

46. Utp:Ammonia Ligase (Adp-Forming), EC 6.3.4.2
   ATP + NH3 + UTP => ADP + Phosphate + CTP + 2 H+  (cytosol)
   Genes: ada:A5CPEGH6_05260

47. CARBPSYN-RXN, EC 6.3.5.5
   H2O + 2 ATP + L-Glutamine + H2CO3 => 2 ADP + Phosphate + L-Glutamate + 2 H+ + Carbamoylphosphate  (cytosol)
   Genes: ada:A5CPEGH6_17510 or ada:A5CPEGH6_17500 or haxi:HAALTHF_04080n

48. ASPCARBTRANS-RXN, EC 2.1.3.2
   L-Aspartate + Carbamoylphosphate => N-Carbamoyl-L-aspartate + Phosphate + H+  (cytosol)
   Genes: ada:A5CPEGH6_17570

49. Dihydroorotase, EC 3.5.2.3
   H+ + N-Carbamoyl-L-aspartate <=> H2O + S-Dihydroorotate  (cytosol)
   Genes: ada:A5CPEGH6_17490

50. (S)-Dihydroorotate:Nad+ Oxidoreductase, EC 1.3.1.14, 1.3.3.2
   S-Dihydroorotate + NAD <=> Orotate + NADH + H+  (cytosol)
   Genes: ada:A5CPEGH6_17530 or loki:Lokiarch_48320

51. (S)-dihydroorotate:quinone oxidoreductase, EC 1.3.5.2
   Chinone + S-Dihydroorotate <=> Quinol + Orotate  (cytosol)
   Genes: ada:A5CPEGH6_08180

52. OPRT, EC 2.4.2.10
   PPi + H+ + Orotidylic acid <=> PRPP + Orotate  (cytosol)
   Genes: ada:A5CPEGH6_17560

53. Dihydroorotate Dehydrogenase (Ambiguous), EC 1.3.3.1, 1.3.98.1
   O2 + S-Dihydroorotate => H2O2 + Orotate  (cytosol)
   Genes: ada:A5CPEGH6_08340

54. ATP:deoxycitidine 5'-phosphotransferase, EC 2.7.1.145, 2.7.1.74
   ATP + Deoxycytidine <=> ADP + H+ + dCMP  (cytosol)
   Genes: ada:A5CPEGH6_05540

55. 5'-Nucleotidase (Dcmp), EC 3.1.3.-, 3.1.3.5
   H2O + dCMP => Phosphate + Deoxycytidine  (cytosol)
   Genes: ada:A5CPEGH6_08930 or ada:A5CPEGH6_14240

Genes: ada:A5CPEGH6_05540, ada:A5CPEGH6_18760, ada:A5CPEGH6_17530, loki:Lokiarch_48320, myn:MyAD_13165, tfa:BW733_11380, ada:A5CPEGH6_09010, mauu:NCTC10437_03774, ada:A5CPEGH6_09430, mrb:Mrub_0968, ada:A5CPEGH6_08180, ada:A5CPEGH6_17540, ada:A5CPEGH6_16720, ada:A5CPEGH6_12660, loki:Lokiarch_40350, ada:A5CPEGH6_13370, ada:A5CPEGH6_10470, eel:EUBELI_01147, ada:A5CPEGH6_17570, ada:A5CPEGH6_08340, pbq:C3V37_07720, ada:A5CPEGH6_22530, ada:A5CPEGH6_12210, ada:A5CPEGH6_21630, ada:A5CPEGH6_08940, gah:GAH_00966, ada:A5CPEGH6_08930, ada:A5CPEGH6_14240, ada:A5CPEGH6_21930, ada:A5CPEGH6_18690, ada:A5CPEGH6_14920, ada:A5CPEGH6_02670, ada:A5CPEGH6_10590, ada:A5CPEGH6_05260, ada:A5CPEGH6_13930, ada:A5CPEGH6_17510, ada:A5CPEGH6_17500, haxi:HAALTHF_04080n, ada:A5CPEGH6_17560, ada:A5CPEGH6_17490

Subsystem: Pyrimidine metabolism